Protein sumoylation in Vitrella brassicaformis

Class: Protein modification. Proteins placed by automatic annotation (unreviewed entries).

Other members. Genes: Vbra_3711 (A0A0G4EFX0), Vbra_12937 (A0A0G4ER79)
